Glycine biosynthesis in Kineococcus xinjiangensis

Class: Amino-acid biosynthesis. Proteins placed by automatic annotation (unreviewed entries).

Sub-pathway: glycine from L-serine
Step 1 of 1: glycine hydroxymethyltransferase (EC 2.1.2.1). Genes: glyA (CLV92_103184, A0A2S6ITS5)
  (6R)-5,10-methylene-5,6,7,8-tetrahydrofolate + glycine + H2O = (6S)-5,6,7,8-tetrahydrofolate + L-serine [RHEA:15481]
